Riboflavin metabolism - Pseudocoprococcus catus
KEGG pathway cct00740
Organism: Pseudocoprococcus catus (Prokaryotes > Bacteria > Clostridia > Pseudocoprococcus)
Projected from a reference pathway through KEGG orthologs, so not all of it need apply to this organism.
Class: Metabolism > Metabolism of cofactors and vitamins

[Riboflavin biosynthesis, plants and bacteria, GTP => riboflavin/FMN/FAD (module M00125, partly present)]
Step 1: GTP => 2,5-Diamino-6-(5-phospho-D-ribosylamino)pyrimidin-4(3H)-one. GTP + 4 H2O <=> Formate + 2,5-Diamino-6-(5-phospho-D-ribosylamino)pyrimidin-4(3H)-one + 2 Orthophosphate (R00425, EC 3.5.4.25). Catalysed by 3,4-dihydroxy 2-butanone 4-phosphate synthase / GTP cyclohydrolase II: CC1_16240.
Step 2: 2,5-Diamino-6-(5-phospho-D-ribosylamino)pyrimidin-4(3H)-one => 5-Amino-6-(5'-phosphoribosylamino)uracil. 2,5-Diamino-6-(5-phospho-D-ribosylamino)pyrimidin-4(3H)-one + H2O <=> 5-Amino-6-(5'-phosphoribosylamino)uracil + Ammonia (R03459, EC 3.5.4.26). Catalysed by diaminohydroxyphosphoribosylaminopyrimidine deaminase / 5-amino-6-(5-phosphoribosylamino)uracil reductase: CC1_16220.
Step 3: 5-Amino-6-(5'-phosphoribosylamino)uracil => 5-Amino-6-(5'-phospho-D-ribitylamino)uracil. 5-Amino-6-(5'-phospho-D-ribitylamino)uracil + NADP+ <=> 5-Amino-6-(5'-phosphoribosylamino)uracil + NADPH + H+ (R03458, EC 1.1.1.193). Catalysed by diaminohydroxyphosphoribosylaminopyrimidine deaminase / 5-amino-6-(5-phosphoribosylamino)uracil reductase: CC1_16220.
Step 4: 5-Amino-6-(5'-phospho-D-ribitylamino)uracil => 5-Amino-6-(1-D-ribitylamino)uracil. Reaction R07280. No gene is listed for this step.
Step 5: New starting compound: D-Ribulose 5-phosphate => L-3,4-Dihydroxybutan-2-one 4-phosphate. D-Ribulose 5-phosphate <=> L-3,4-Dihydroxybutan-2-one 4-phosphate + Formate (R07281, EC 4.1.99.12). Catalysed by 3,4-dihydroxy 2-butanone 4-phosphate synthase / GTP cyclohydrolase II: CC1_16240.
Step 6: 5-Amino-6-(1-D-ribitylamino)uracil + L-3,4-Dihydroxybutan-2-one 4-phosphate => 6,7-Dimethyl-8-(D-ribityl)lumazine. 5-Amino-6-(1-D-ribitylamino)uracil + L-3,4-Dihydroxybutan-2-one 4-phosphate <=> 6,7-Dimethyl-8-(D-ribityl)lumazine + 2 H2O + Orthophosphate (R04457, EC 2.5.1.78). Catalysed by 6,7-dimethyl-8-ribityllumazine synthase: CC1_16250.
Step 7: 6,7-Dimethyl-8-(D-ribityl)lumazine => Riboflavin. 2 6,7-Dimethyl-8-(D-ribityl)lumazine <=> Riboflavin + 5-Amino-6-(1-D-ribitylamino)uracil (R00066, EC 2.5.1.9). Catalysed by riboflavin synthase: CC1_16230.
Step 8: Riboflavin => FMN. ATP + Riboflavin <=> ADP + FMN (R00549, EC 2.7.1.26). Catalysed by riboflavin kinase / FMN adenylyltransferase: CC1_30030.
Step 9: FMN => FAD. ATP + FMN <=> Diphosphate + FAD (R00161, EC 2.7.7.2). Catalysed by riboflavin kinase / FMN adenylyltransferase: CC1_30030.

[Further reactions]
FMN => Reduced FMN. Reduced FMN + NADP+ <=> FMN + NADPH + H+ (R05706, EC 1.5.1.38). Catalysed by FMN reductase (NADPH): CC1_30850.
Prenol => Dimethylallyl phosphate. Prenol + ATP <=> Dimethylallyl phosphate + ADP (R12897, EC 2.7.1.-). Catalysed by hydroxyethylthiazole kinase: CC1_30730.
